Selenocysteinyl-tRNA(Sec) biosynthesis in Bifidobacterium jacchi

Class: Aminoacyl-tRNA biosynthesis. Proteins placed by automatic annotation (unreviewed entries).

Sub-pathway: L-seryl-tRNA(Sec) from L-serine and tRNA(Sec)
Step 1 of 1: serine--tRNA ligase (EC 6.1.1.11). Genes: serS (EHS19_08685, A0A5N5REW4)
  tRNA(Ser) + L-serine + ATP = L-seryl-tRNA(Ser) + AMP + diphosphate + H(+) [RHEA:12292]
  tRNA(Sec) + L-serine + ATP = L-seryl-tRNA(Sec) + AMP + diphosphate + H(+) [RHEA:42580]
